Membrane Lipid Metabolism in Spiroplasma turonicum Tab4c
Subsystem of EMBL GEMs Spiroplasma turonicum Tab4c, a genome-scale metabolic model of Spiroplasma turonicum Tab4c. It holds 8 reactions and 1 gene.
The model file names no subsystems; reactions are grouped by the subsystem or pathway that their identifiers have in BiGG, VMH, KEGG or MetaCyc, so a group may be only a fragment of its pathway.

- 3-Oxooctadecanoyl-CoA + Coenzyme A ⇌ Acetyl-CoA + Palmitoyl-CoA (n-C16:0CoA) in the cytosol. Acetyl-CoA acyltransferase (hexadecanoyl-CoA), (r), no gene assigned.
- Acetyl-CoA + ATP + Bicarbonate → ADP + H+ + Malonyl-CoA + Phosphate in the cytosol. Acetyl-CoA carboxylase (EC 6.4.1.2), no gene assigned.
- Acyl carrier protein + Malonyl-CoA ⇌ Coenzyme A + Malonyl-[acyl-carrier protein] in the cytosol. Malonyl-CoA-ACP transacylase (EC 2.3.1.86), no gene assigned.
- Octadecenoyl-CoA (n-C18:1CoA) ⇌ Trans-Octadec-2-enoyl-CoA in the cytosol. 3-cis-2-trans-enoyl-CoA isomerase (EC 5.3.3.8), no gene assigned.
- (S)-3-Hydroxyoctadecanoyl-CoA ⇌ H2O + Trans-Octadec-2-enoyl-CoA in the cytosol. 3-hydroxyacyl-CoA dehydratase (3-hydroxyoctadecanoyl-CoA) (EC 4.2.1.134), no gene assigned.
- 3-Oxooctadecanoyl-CoA + H+ + Nicotinamide adenine dinucleotide - reduced ⇌ (S)-3-Hydroxyoctadecanoyl-CoA + Nicotinamide adenine dinucleotide in the cytosol. 3-hydroxyacyl-CoA dehydrogenase (3-oxooctadecanoyl-CoA), peroxisomal (EC 1.1.1.35), no gene assigned.
- H2O + 0.02 CDPdiacylglycerol (E coli) → CMP + 2 H+ + 0.02 Phosphatidate (E.coli) in the cytosol. CDP-Diacylglycerol pyrophostatase (Ecoli), no gene assigned.
- CTP + H+ + 0.02 Phosphatidate (E.coli) ⇌ Diphosphate + 0.02 CDPdiacylglycerol (E coli) in the cytosol. CDP-Diacylglycerol synthetase (Ecoli), encoded by WP_075048110.1.